Organism: Cytobacillus oceanisediminis. Proteins placed by automatic annotation (unreviewed entries).

Member: acyl phosphate:glycerol-3-phosphate acyltransferase (EC 2.3.1.275). Genes: plsY (IQ19_03766, A0A562JLL3), plsY (IQ19_02651, A0A562JTZ7), plsY (IQ19_00272, A0A562K5X1)
  an acyl phosphate + sn-glycerol 3-phosphate = a 1-acyl-sn-glycero-3-phosphate + phosphate [RHEA:34075]
Member: phosphate acyltransferase (EC 2.3.1.274). Genes: plsX (IQ19_02261, A0A562JVW3)
  a fatty acyl-[ACP] + phosphate = an acyl phosphate + holo-[ACP] [RHEA:42292]

Pathway: phospholipid metabolism (lipid metabolism) in Cytobacillus oceanisediminis.
